Pyruvate metabolism - Pleuronectes platessa (European plaice)
KEGG pathway pplt00620
Organism: Pleuronectes platessa (European plaice) (Eukaryotes > Animals > Fishes > other Teleostei)
Genes are placed on KEGG's reference pathway by orthology. The organism may not use every step.
Class: Metabolism > Carbohydrate metabolism

Pyruvate oxidation, pyruvate => acetyl-CoA (module M00307, complete in this genome):
1. Pyruvate + Thiamin diphosphate => 2-(alpha-Hydroxyethyl)thiamine diphosphate. Pyruvate + Thiamin diphosphate <=> 2-(alpha-Hydroxyethyl)thiamine diphosphate + CO2 (R00014, EC 1.2.4.1). Catalysed by pyruvate dehydrogenase E1 component subunit alpha: pdha1b (128426097), pdha1a (128457106); pyruvate dehydrogenase E1 component subunit beta: pdhb (128447532).
2. 2-(alpha-Hydroxyethyl)thiamine diphosphate + Enzyme N6-(lipoyl)lysine <=> [Dihydrolipoyllysine-residue acetyltransferase] S-acetyldihydrolipoyllysine + Thiamin diphosphate (R03270, EC 1.2.4.1). Catalysed by pyruvate dehydrogenase E1 component subunit alpha: pdha1b, pdha1a; pyruvate dehydrogenase E1 component subunit beta: pdhb.
3. [Dihydrolipoyllysine-residue acetyltransferase] S-acetyldihydrolipoyllysine <=> Acetyl-CoA + Enzyme N6-(dihydrolipoyl)lysine. Acetyl-CoA + Enzyme N6-(dihydrolipoyl)lysine <=> CoA + [Dihydrolipoyllysine-residue acetyltransferase] S-acetyldihydrolipoyllysine (R02569, EC 2.3.1.12). Catalysed by pyruvate dehydrogenase E2 component (dihydrolipoyllysine-residue acetyltransferase): dlat (128457307).
Alternative to steps 1-3: Pyruvate => Acetyl-CoA. Pyruvate + CoA + NAD+ <=> Acetyl-CoA + CO2 + NADH + H+ (R00209, EC 1.2.1.104). Catalysed by pyruvate dehydrogenase E1 component subunit alpha: pdha1b, pdha1a; pyruvate dehydrogenase E1 component subunit beta: pdhb; dihydrolipoyl dehydrogenase: dldh (128444538); pyruvate dehydrogenase E2 component (dihydrolipoyllysine-residue acetyltransferase): dlat.
4. Enzyme N6-(dihydrolipoyl)lysine <=> Enzyme N6-(lipoyl)lysine. Enzyme N6-(dihydrolipoyl)lysine + NAD+ <=> Enzyme N6-(lipoyl)lysine + NADH + H+ (R07618, EC 1.8.1.4). Catalysed by dihydrolipoyl dehydrogenase: dldh.

Further reactions:
(S)-Malate <=> Pyruvate + CO2. (S)-Malate + NADP+ <=> Pyruvate + CO2 + NADPH + H+ (R00216, EC 1.1.1.40). Catalysed by malate dehydrogenase (oxaloacetate-decarboxylating)(NADP+): me1 (128450019), 128455677, 128455682.
Oxaloacetate <=> (S)-Malate. (S)-Malate + NAD+ <=> Oxaloacetate + NADH + H+ (R00342, EC 1.1.1.37). Catalysed by malate dehydrogenase: 128430138, 128453522; malate dehydrogenase: mdh2 (128449030).
Phosphoenolpyruvate => Pyruvate. ATP + Pyruvate <=> ADP + Phosphoenolpyruvate (R00200, EC 2.7.1.40). Catalysed by pyruvate kinase: pkmb (128444566), pklr (128449984), pkma (128454488).
Acetyl phosphate => Acetate. Acetyl phosphate + H2O <=> Acetate + Orthophosphate (R00317, EC 3.6.1.7). Catalysed by acylphosphatase: acyp1 (128451066), 128453646.
Acetate <=> Acetyl adenylate. ATP + Acetate <=> Diphosphate + Acetyl adenylate (R00316, EC 6.2.1.1). Catalysed by acetyl-CoA synthetase: acss2 (128442039), acss2l (128454256), acss1 (128460200).
Acetyl adenylate <=> Acetyl-CoA. Acetyl adenylate + CoA <=> AMP + Acetyl-CoA (R00236, EC 6.2.1.1). Catalysed by acetyl-CoA synthetase: acss2, acss2l, acss1.
Acetyl-CoA => Acetoacetyl-CoA. 2 Acetyl-CoA <=> CoA + Acetoacetyl-CoA (R00238, EC 2.3.1.9). Catalysed by acetyl-CoA C-acetyltransferase: acat1 (128457527), acat2 (128460239).
(S)-Malate <=> Pyruvate. (S)-Malate + NAD+ <=> Pyruvate + CO2 + NADH + H+ (R00214, EC 1.1.1.38). Catalysed by malate dehydrogenase (oxaloacetate-decarboxylating): me2 (128438568).
Pyruvate => Oxaloacetate. ATP + Pyruvate + HCO3- <=> ADP + Orthophosphate + Oxaloacetate (R00344, EC 6.4.1.1). Catalysed by pyruvate carboxylase: pcxb (128430500).
Acetyl-CoA => Malonyl-CoA. ATP + Acetyl-CoA + HCO3- <=> ADP + Orthophosphate + Malonyl-CoA (R00742, EC 6.4.1.2). Catalysed by acetyl-CoA carboxylase / biotin carboxylase 2: acacb (128437942); acetyl-CoA carboxylase / biotin carboxylase 1: acaca (128456669).
(R)-Lactate => Pyruvate. (R)-Lactate + 2 Ferricytochrome c <=> Pyruvate + 2 Ferrocytochrome c + 2 H+ (R00197, EC 1.1.2.4). Catalysed by D-lactate dehydrogenase (cytochrome): ldhd (128444249).
Phosphoenolpyruvate => Pyruvate. Nucleoside triphosphate + Pyruvate <=> NDP + Phosphoenolpyruvate (R02320, EC 2.7.1.40). Catalysed by pyruvate kinase: pkmb, pklr, pkma.
Oxaloacetate <=> Phosphoenolpyruvate. GTP + Oxaloacetate <=> GDP + Phosphoenolpyruvate + CO2 (R00431, EC 4.1.1.32). Catalysed by phosphoenolpyruvate carboxykinase (GTP): pck1 (128424869), pck2 (128425803).
Oxaloacetate <=> Phosphoenolpyruvate. ITP + Oxaloacetate <=> IDP + Phosphoenolpyruvate + CO2 (R00726, EC 4.1.1.32). Catalysed by phosphoenolpyruvate carboxykinase (GTP): pck1, pck2.
(S)-Malate <=> Fumarate. (S)-Malate <=> Fumarate + H2O (R01082, EC 4.2.1.2). Catalysed by fumarate hydratase, class II: fh (128447872).
(S)-Lactate <=> Pyruvate. (S)-Lactate + NAD+ <=> Pyruvate + NADH + H+ (R00703, EC 1.1.1.27). Catalysed by L-lactate dehydrogenase: ldhba (128428675), ldha (128443940), 128444534.
Ethanol <=> Acetaldehyde. Ethanol + NADP+ <=> Acetaldehyde + NADPH + H+ (R00746, EC 1.1.1.2). Catalysed by alcohol dehydrogenase (NADP+): akr1a1a (128438112), akr1a1b (128447575).
Acetaldehyde <=> Acetate. Acetaldehyde + NAD+ + H2O <=> Acetate + NADH + H+ (R00710, EC 1.2.1.3). Catalysed by aldehyde dehydrogenase (NAD+): 128440394, 128440395, 128448987, aldh3a2b (128457190), aldh16a1 (128458999); aldehyde dehydrogenase family 9 member A1: aldh9a1a.1 (128448458), aldh9a1b (128454089); aldehyde dehydrogenase family 7 member A1: aldh7a1 (128447788).
Ethanol <=> Acetaldehyde. Ethanol + NAD+ <=> Acetaldehyde + NADH + H+ (R00754, EC 1.1.1.1). Catalysed by S-(hydroxymethyl)glutathione dehydrogenase / alcohol dehydrogenase: 128446143, 128450433, 128450526.
(R)-S-Lactoylglutathione => (R)-Lactate. (R)-S-Lactoylglutathione + H2O <=> Glutathione + (R)-Lactate (R01736, EC 3.1.2.6). Catalysed by hydroxyacylglutathione hydrolase: hagh (128458693).
(R)-Lactaldehyde <=> Methylglyoxal. (R)-Lactaldehyde + NAD+ <=> Methylglyoxal + NADH + H+ (R02527, EC 1.1.1.79). Catalysed by glyoxylate/hydroxypyruvate reductase: grhprb (128436786), grhpra (128445445).
(R)-S-Lactoylglutathione <=> Methylglyoxal. (R)-S-Lactoylglutathione <=> Glutathione + Methylglyoxal (R02530, EC 4.4.1.5). Catalysed by lactoylglutathione lyase: 128454042, 128459994.

Other genes on the map:
fahd2a (128438656): fumarylacetoacetate hydrolase domain-containing protein 2A isoform X1 [K29029; EC 5.3.2.2]

Modules complete in this genome:
Pyruvate oxidation, pyruvate => acetyl-CoA (M00307)
